Pentose and glucuronate interconversions - Pseudidiomarina andamanensis
KEGG pathway panm00040
Organism: Pseudidiomarina andamanensis (Prokaryotes > Bacteria > other Gammaproteobacteria > Pseudidiomarina)
Derived from the reference map by orthology, which does not show that the pathway is active here.
Only part of this genome's gene assignments is listed here.
Class: Metabolism > Carbohydrate metabolism

## Reactions
  D-Glucose 1-phosphate => UDP-glucose. UTP + D-Glucose 1-phosphate <=> Diphosphate + UDP-glucose (R00289, EC 2.7.7.9). Catalysed by UTP--glucose-1-phosphate uridylyltransferase: galU (D3795_00390).
